Squalene and cholesterol synthesis in Lactobacillus johnsonii ERR2221124
Subsystem of AGORA2 Lactobacillus johnsonii ERR2221124, a genome-scale metabolic model of Lactobacillus johnsonii ERR2221124, version 2.01. It holds 5 reactions and 5 genes.
Reactions are grouped by the subsystem they have in other AGORA2 strains.

reaction | equation | compartment | EC | gene rule | PMID
HMGCOAS: Hydroxymethylglutaryl CoA synthase | CoA + H+ + Hydroxymethylglutaryl-CoA ⇌ Acetoacetyl-CoA + Acetyl-CoA + H2O | cytoplasm | 2.3.3.10 | ERR2221124.contigs.RAST.CDS.1370 | -
MEVK1c: Mevalonate Kinase (ATP) Cytosol | ATP + (R)-mevalonate → (R)-5-phosphonatomevalonate(3-) + ADP + H+ | cytoplasm | - | ERR2221124.contigs.RAST.CDS.1757 | -
PMEVKc: Phosphomevalonate Kinase, Cytosol | (R)-5-phosphonatomevalonate(3-) + ATP → (R)-5-Diphosphomevalonate + ADP | cytoplasm | - | ERR2221124.contigs.RAST.CDS.1755 | -
DPMVDc: Diphosphomevalonate Decarboxylase, Cytosol | (R)-5-Diphosphomevalonate + ATP → ADP + CO2 + Isopentenyl diphosphate + phosphate | cytoplasm | - | ERR2221124.contigs.RAST.CDS.1756 | -
IPDDI: Isopentenyl-Diphosphate D-Isomerase | Isopentenyl diphosphate ⇌ Dimethylallyl diphosphate | cytoplasm | 5.3.3.2 | ERR2221124.contigs.RAST.CDS.1754 | -

Genes: ERR2221124.contigs.RAST.CDS.1756, ERR2221124.contigs.RAST.CDS.1370, ERR2221124.contigs.RAST.CDS.1754, ERR2221124.contigs.RAST.CDS.1757, ERR2221124.contigs.RAST.CDS.1755